Fatty acid beta-oxidation in Phaeomoniella chlamydospora

Class: Lipid metabolism. Proteins placed by automatic annotation (unreviewed entries).

Member: enoyl-CoA hydratase 2 (EC 4.2.1.119); (3R)-hydroxyacyl-CoA dehydrogenase (EC 1.1.1.n12). Genes: UCRPC4_g04394 (A0A0G2E9W1)
  a (3R)-3-hydroxyacyl-CoA = a (2E)-enoyl-CoA + H2O [RHEA:26526]
  a (3R)-3-hydroxyacyl-CoA + NAD(+) = a 3-oxoacyl-CoA + NADH + H(+) [RHEA:32711]
